L-kynurenine degradation in Hymenobacter lutimineralis

Class: Amino-acid degradation. Proteins placed by automatic annotation (unreviewed entries).

Sub-pathway: L-alanine and anthranilate from L-kynurenine
Step 1 of 1: kynureninase (EC 3.7.1.3). Genes: kynU (FY528_11800, A0A5D6V1P9)
  3-hydroxy-L-kynurenine + H2O = 3-hydroxyanthranilate + L-alanine + H(+) [RHEA:25143]
  L-kynurenine + H2O = anthranilate + L-alanine + H(+) [RHEA:16813]
